One subsystem of Path2Models BMID000000141163, a genome-scale metabolic model of Serratia plymuthica (strain AS9): 14 reactions and 15 genes.
The model assigns no subsystems; reactions are grouped by the KEGG pathway of their KEGG reaction, so a group may be only a fragment of its pathway. Arrows are two-way because the pipeline did not curate directions.

- acetate + L-cysteine zwitterion <=> O-acetyl-L-serine zwitterion + hydrogen sulfide in the intracellular. O3-acetyl-L-serine:hydrogen-sulfide 2-amino-2-carboxyethyltransferase (EC 2.5.1.47, 2.5.1.49, 2.5.1.65, 4.2.99.8), encoded by SERAS9_RS05210 or cysK or cysM. KEGG R00897.
- CoA + O-acetyl-L-serine zwitterion <=> acetyl-CoA(4-) + L-serine in the intracellular. acetyl-CoA:L-serine O-acetyltransferase (EC 2.3.1.30), encoded by epsC or cysE. KEGG R00586.
- O-succinyl-L-homoserinate(1-) + hydrogen sulfide <=> homocysteine zwitterion + succinate(2-) in the intracellular. O4-succinyl-L-homoserine:hydrogen sulfide S-(3-amino-3-carboxypropyl)transferase (EC 2.5.1.-, 2.5.1.48, 4.2.99.9), encoded by metB. KEGG R01288.
- CO(2) + ammonioacetaldehyde + succinate(2-) + HSO(3)(-) <=> 2-oxoglutarate + taurine + dioxygen in the intracellular. Taurine, 2-oxoglutarate:O2 oxidoreductase (sulfite-forming) (EC 1.14.11.17), encoded by tauD. KEGG R05320.
- 3 H2O + 3 NADP(+) + hydrogen sulfide <=> 3 H(+) + 3 NADPH + HSO(3)(-) in the intracellular. hydrogen-sulfide:NADP+ oxidoreductase (EC 1.8.1.2, 1.8.2.2), encoded by cysJ or cysI. KEGG R00858.
- H(+) + thioredoxin disulfide + adenosine 3',5'-bisphosphate + HSO(3)(-) <=> thioredoxin + 3'-phosphoadenosine-5'-phosphosulfate in the intracellular. adenosine 3',5'-bisphosphate,sulfite:oxidized-thioredoxin oxidoreductase (3'-phosphoadenosine-5'-phosphosulfate -forming) (EC 1.8.4.8), encoded by SERAS9_RS03780. KEGG R02021.
- H(+) + 3'-phosphoadenosine-5'-phosphosulfate + ADP <=> adenosine 5'-phosphosulfate + ATP in the intracellular. ATP:adenylylsulfate 3'-phosphotransferase (EC 2.7.1.25), encoded by cysC or cysQ. KEGG R00509.
- H(+) + ATP + sulfate <=> diphosphate(3-) + adenosine 5'-phosphosulfate in the intracellular. ATP:sulfate adenylyltransferase (EC 2.7.7.4), encoded by cysD or cysN. KEGG R00529.
- H2O + 3'-phosphoadenosine-5'-phosphosulfate <=> adenosine 5'-phosphosulfate + phosphate in the intracellular. 3'-Phospho-5'-adenylyl sulfate 3'-phosphohydrolase (EC 3.1.3.7), encoded by cysQ or cysC. KEGG R00508.
- H(+) + sulfate + ADP <=> adenosine 5'-phosphosulfate + phosphate in the intracellular. ADP:sulfate adenylyltransferase (EC 2.7.7.5), encoded by cysD or cysN. KEGG R00530.
- H2O + adenosine 5'-phosphosulfate <=> 2 H(+) + AMP + sulfate in the intracellular. Adenylylsulfate sulfohydrolase (EC 3.6.2.1), encoded by cysD or cysN. KEGG R00531.
- 8 H(+) + 3 reduced ferredoxin + HSO(3)(-) <=> 3 oxidized ferredoxin + 3 H2O + hydrogen sulfide in the intracellular. Hydrogen-sulfide:ferredoxin oxidoreductase (EC 1.8.7.1), encoded by cysJ or cysI. KEGG R00859.
- 3 H2O + hydrogen sulfide + an oxidized electron acceptor <=> 6 H(+) + AH2 + HSO(3)(-) in the intracellular. hydrogen-sulfide:acceptor oxidoreductase (EC 1.8.99.1), encoded by cysJ or cysI. KEGG R00861.
- CoA + O-succinyl-L-homoserinate(1-) <=> L-homoserine zwitterion + succinyl-CoA(5-) in the intracellular. Succinyl-CoA:L-homoserine O-succinyltransferase (EC 2.3.1.46), encoded by metA. KEGG R01777.

Genes: cysD, cysN, cysC, cysQ, metB, SERAS9_RS05210, cysK, cysM, epsC, cysE, metA, tauD, SERAS9_RS03780, cysJ, cysI

Subsystem: Sulfur metabolism